Pathway: classical complement pathway
Species: Chinchilla lanigera
Database: Rat Genome Database Pathway Ontology annotations
Description: The classical complement pathway is one of the three biochemical pathways of the complement system. It is activated by antigen-bound antibodies.
Identifier: PW:0000503
Parent terms: is a complement system pathway
Evidence codes: ISO sequence orthology

Genes annotated directly (1):
- C3 (complement C3): ISO PMID:16367929
